Translation factors in Methanothermococcus okinawensis IH1

Genome GCF_000179575.2 (Euryarchaeota); 13 of 21 orthologous groups present.

- SUI1, Translation initiation factor 1 (eIF-1/SUI1) (COG0023): METOK_RS03945 (WP_013866935.1, 102 aa)
- Efp, Translation elongation factor P (EF-P)/translation initiation factor 5A (eIF-5A) (COG0231): METOK_RS02630 (WP_013866695.1, 131 aa)
- InfA, Translation initiation factor IF-1 (COG0361): METOK_RS05870 (WP_013867302.1, 103 aa)
- FusA, Translation elongation factor EF-G, a GTPase (COG0480): METOK_RS02380 (WP_013866648.1, 727 aa)
- InfB, Translation initiation factor IF-2, a GTPase (COG0532): METOK_RS06425 (WP_048057929.1, 598 aa)
- SUI2, Translation initiation factor 2, alpha subunit (eIF-2alpha) (COG1093): METOK_RS02650 (WP_048057851.1, 263 aa)
- GCD2, Translation initiation factor 2B subunit, eIF-2B alpha/beta/delta family (COG1184): METOK_RS07260 (WP_048058099.1, 303 aa)
- eRF1, Peptide chain release factor 1 (eRF1) (COG1503): METOK_RS00290 (WP_013866242.1, 419 aa)
- GCD7, Translation initiation factor 2, beta subunit (eIF-2beta)/eIF-5 N-terminal domain (COG1601): METOK_RS06130 (WP_013867352.1, 142 aa)
- EFB1, Translation elongation factor EF-1beta (COG2092): METOK_RS03920 (WP_013866930.1, 89 aa)
- SelB, Selenocysteine-specific translation elongation factor SelB (COG3276): METOK_RS02215 (WP_157198867.1, 469 aa), METOK_RS05075 (WP_048057895.1, 313 aa)
- TEF1, Translation elongation factor EF-1alpha (GTPase) (COG5256): METOK_RS02375 (WP_013866647.1, 428 aa)
- GCD11, Translation initiation factor 2, gamma subunit (eIF-2gamma, GTPase) (COG5257): METOK_RS01275 (WP_013866437.1, 410 aa)
Not found in this genome: TufA (COG0050), Pth (COG0193), PrfA (COG0216), Tsf (COG0264), InfC (COG0290), PrfB (COG1186), TIF6 (COG1976), PrfC (COG4108)
